Biotin biosynthesis in Chloracidobacterium thermophilum B

Class: Cofactor biosynthesis. Proteins placed by automatic annotation (unreviewed entries).

Sub-pathway: 7,8-diaminononanoate from 8-amino-7-oxononanoate (SAM route)
Step 1 of 1: adenosylmethionine--8-amino-7-oxononanoate transaminase (EC 2.6.1.62). Genes: bioA (Cabther_A2241, G2LF48)
  (8S)-8-amino-7-oxononanoate + S-adenosyl-L-methionine = S-adenosyl-4-methylsulfanyl-2-oxobutanoate + (7R,8S)-7,8-diammoniononanoate [RHEA:16861]

Sub-pathway: biotin from 7,8-diaminononanoate
Step 1 of 2: dethiobiotin synthase (EC 6.3.3.3). Genes: bioD (Cabther_A0525, G2LE63)
  (7R,8S)-7,8-diammoniononanoate + CO2 + ATP = (4R,5S)-dethiobiotin + ADP + phosphate + 3 H(+) [RHEA:15805]
Step 2 of 2: biotin synthase (EC 2.8.1.6). Genes: bioB (Cabther_A1844, G2LG77)
  (4R,5S)-dethiobiotin + (sulfur carrier)-SH + 2 reduced [2Fe-2S]-[ferredoxin] + 2 S-adenosyl-L-methionine = (sulfur carrier)-H + biotin + 2 5'-deoxyadenosine + 2 L-methionine + 2 oxidized [2Fe-2S]-[ferredoxin] [RHEA:22060]

Not placed at a step:
Member: 8-amino-7-oxononanoate synthase (EC 2.3.1.47). Genes: Cabther_A0332 (G2LE36)
  6-carboxyhexanoyl-[ACP] + L-alanine + H(+) = (8S)-8-amino-7-oxononanoate + holo-[ACP] + CO2 [RHEA:42288]
